Organism: Homo sapiens

Components:
1. ARHGEF37 (Rho guanine nucleotide exchange factor 37, UniProt A1IGU5)
2. DNMBP (Dynamin-binding protein, UniProt Q6XZF7)
3. BIN3 (Bridging integrator 3, UniProt Q9NQY0)

hu.MAP: huMAP3_01660.1
Evidence: machine learning method evidence used in automatic assertion (ECO:0008004)

Complex: Predicted complex ARHGEF37-BIN3-DNMBP
Complex Portal accession: CPX-21194